Phospholipid metabolism in Poecilia reticulata

Class: Lipid metabolism. Proteins placed by automatic annotation (unreviewed entries).

Member: phosphatidate phosphatase (EC 3.1.3.4); diacylglycerol diphosphate phosphatase (EC 3.6.1.75); 2-lysophosphatidate phosphatase (EC 3.1.3.106). Genes: ENSPREG00000003154.1 (A0A3P9N4P4)
  a 1,2-diacyl-sn-glycero-3-phosphate + H2O = a 1,2-diacyl-sn-glycerol + phosphate [RHEA:27429]
  a monoacyl-sn-glycero-3-phosphate + H2O = a monoacylglycerol + phosphate [RHEA:46736]
  1,2-dihexadecanoyl-sn-glycero-3-phosphate + H2O = 1,2-dihexadecanoyl-sn-glycerol + phosphate [RHEA:43236]
  N-(9Z-octadecenoyl)-ethanolamine phosphate + H2O = N-(9Z-octadecenoyl) ethanolamine + phosphate [RHEA:62160]
  an N-acylsphing-4-enine 1-phosphate + H2O = an N-acylsphing-4-enine + phosphate [RHEA:33743]
  N-(octanoyl)-sphing-4-enine-1-phosphate + H2O = N-octanoylsphing-4-enine + phosphate [RHEA:62040]
  1,2-di-(9Z-octadecenoyl)-sn-glycero-3-phosphate + H2O = 1,2-di-(9Z-octadecenoyl)-sn-glycerol + phosphate [RHEA:43244]
  (9Z)-octadecenoyl-sn-glycero-3-phosphate + H2O = (9Z-octadecenoyl)-glycerol + phosphate [RHEA:50884]
  sphing-4-enine 1-phosphate + H2O = sphing-4-enine + phosphate [RHEA:27518]
  a 1,2-diacyl-sn-glycerol 3-diphosphate + H2O = a 1,2-diacyl-sn-glycero-3-phosphate + phosphate + H(+) [RHEA:27449]
  1-(9Z-octadecenoyl)-sn-glycero-3-phosphate + H2O = 1-(9Z-octadecenoyl)-sn-glycerol + phosphate [RHEA:39835]
  1-hexadecanoyl-2-(9Z-octadecenoyl)-sn-glycero-3-phosphate + H2O = 1-hexadecanoyl-2-(9Z-octadecenoyl)-sn-glycerol + phosphate [RHEA:41255]
  a 1-acyl-sn-glycero-3-phosphate + H2O = a 1-acyl-sn-glycerol + phosphate [RHEA:33155]
Member: phosphatidate phosphatase (EC 3.1.3.4); diacylglycerol diphosphate phosphatase (EC 3.6.1.75); 2-lysophosphatidate phosphatase (EC 3.1.3.106). Genes: ENSPREG00000014956.1 (A0A3P9PJT9)
  a 1,2-diacyl-sn-glycero-3-phosphate + H2O = a 1,2-diacyl-sn-glycerol + phosphate [RHEA:27429]
  N-(octanoyl)-sphing-4-enine-1-phosphate + H2O = N-octanoylsphing-4-enine + phosphate [RHEA:62040]
  (9Z)-octadecenoyl-sn-glycero-3-phosphate + H2O = (9Z-octadecenoyl)-glycerol + phosphate [RHEA:50884]
  1,2-dihexadecanoyl-sn-glycero-3-phosphate + H2O = 1,2-dihexadecanoyl-sn-glycerol + phosphate [RHEA:43236]
  1,2-di-(9Z-octadecenoyl)-sn-glycero-3-phosphate + H2O = 1,2-di-(9Z-octadecenoyl)-sn-glycerol + phosphate [RHEA:43244]
  an N-acylsphing-4-enine 1-phosphate + H2O = an N-acylsphing-4-enine + phosphate [RHEA:33743]
  a monoacyl-sn-glycero-3-phosphate + H2O = a monoacylglycerol + phosphate [RHEA:46736]
  sphing-4-enine 1-phosphate + H2O = sphing-4-enine + phosphate [RHEA:27518]
  N-(9Z-octadecenoyl)-ethanolamine phosphate + H2O = N-(9Z-octadecenoyl) ethanolamine + phosphate [RHEA:62160]
  a 1,2-diacyl-sn-glycerol 3-diphosphate + H2O = a 1,2-diacyl-sn-glycero-3-phosphate + phosphate + H(+) [RHEA:27449]
  1-(9Z-octadecenoyl)-sn-glycero-3-phosphate + H2O = 1-(9Z-octadecenoyl)-sn-glycerol + phosphate [RHEA:39835]
  a 1-acyl-sn-glycero-3-phosphate + H2O = a 1-acyl-sn-glycerol + phosphate [RHEA:33155]
  1-hexadecanoyl-2-(9Z-octadecenoyl)-sn-glycero-3-phosphate + H2O = 1-hexadecanoyl-2-(9Z-octadecenoyl)-sn-glycerol + phosphate [RHEA:41255]
Other members. Genes: ENSPREG00000001099.1 (A0A3P9MVY2), ENSPREG00000006181.1 (A0A3P9NHN4), ENSPREG00000009344.1 (A0A3P9NWE2), ENSPREG00000011063.1 (A0A3P9P3G7), ENSPREG00000011750.1 (A0A3P9P6F2), ENSPREG00000017317.1 (A0A3P9PUX1)
